One subsystem of EMBL GEMs Aquimarina spongiae DSM 22623, a genome-scale metabolic model of Aquimarina spongiae DSM 22623: 7 reactions and 5 genes.
The model file names no subsystems; reactions are grouped by the subsystem or pathway that their identifiers have in BiGG, VMH, KEGG or MetaCyc, so a group may be only a fragment of its pathway.

reaction | equation | compartment | EC | gene rule | PMID
Acetate kinase | Acetate + ATP ⇌ Acetyl phosphate + ADP | cytosol | 2.7.2.15 | WP_073314237.1 | -
Phosphotransacetylase | Acetyl-CoA + Phosphate ⇌ Acetyl phosphate + CoA | cytosol | 2.3.1.8 | WP_073314239.1 | -
Acetyl-CoA synthetase | Acetate + ATP + CoA → Acetyl-CoA + AMP + Diphosphate | cytosol | 6.2.1.1 | WP_073316413.1 | -
Aldose reductase (acetol) | Acetol + H+ + NADPH → (S)-Propane-1,2-diol + NADP+ | cytosol | - | - | -
D-lactate dehydrogenase | D-Lactate + NAD+ ⇌ H+ + NADH + Pyruvate | cytosol | 1.1.1.28 | WP_073318166.1 | -
Alcohol dehydrogenase  reverse rxn  acetaldehyde   ethanol | Acetaldehyde + H+ + NADH → Ethanol + NAD+ | cytosol | 1.1.1.71 | WP_073314770.1 | -
Alcohol dehydrogenase (ethanol) | Ethanol + NAD+ ⇌ Acetaldehyde + H+ + NADH | cytosol | 1.1.1.71 | WP_073314770.1 | -

Genes: WP_073314237.1, WP_073316413.1, WP_073314770.1, WP_073318166.1, WP_073314239.1

Subsystem: Pyruvate metabolism